Organism: Burkholderia territorii. Proteins placed by automatic annotation (unreviewed entries).

Member: cytochrome-c oxidase (EC 7.1.1.9). Genes: WT27_20825 (A0A105EZ19), WT27_15060 (A0A105V0X1), WT27_14975 (A0A125A8P7)
  4 Fe(II)-[cytochrome c] + O2 + 8 H(+)(in) = 4 Fe(III)-[cytochrome c] + 2 H2O + 4 H(+)(out) [RHEA:11436]
Other members. Genes: WT27_29610 (A0A119AW97)

Pathway: oxidative phosphorylation (energy metabolism) in Burkholderia territorii.
